Organism: Teratosphaeria nubilosa. Proteins placed by automatic annotation (unreviewed entries).

Sub-pathway: S-methyl-5-thio-alpha-D-ribose 1-phosphate from S-methyl-5'-thioadenosine (phosphorylase route)
Step 1 of 1: S-methyl-5'-thioadenosine phosphorylase (EC 2.4.2.28). Genes: EJ03DRAFT_276363 (A0A6G1L2W9)
  S-methyl-5'-thioadenosine + phosphate = 5-(methylsulfanyl)-alpha-D-ribose 1-phosphate + adenine [RHEA:11852]

Sub-pathway: L-methionine from S-methyl-5-thio-alpha-D-ribose 1-phosphate
Step 1 of 6: S-methyl-5-thioribose-1-phosphate isomerase (EC 5.3.1.23). Genes: MRI1 (EJ03DRAFT_331831, A0A6G1KV37)
  5-(methylsulfanyl)-alpha-D-ribose 1-phosphate = 5-(methylsulfanyl)-D-ribulose 1-phosphate [RHEA:19989]
Step 2 of 6: methylthioribulose 1-phosphate dehydratase (EC 4.2.1.109). Genes: MDE1 (EJ03DRAFT_329668, A0A6G1L393)
  5-(methylsulfanyl)-D-ribulose 1-phosphate = 5-methylsulfanyl-2,3-dioxopentyl phosphate + H2O [RHEA:15549]
Step 5 of 6: acireductone dioxygenase (Fe(2+)-requiring) (EC 1.13.11.54); acireductone dioxygenase (Ni(2+)-requiring) (EC 1.13.11.53). Genes: ADI1 (EJ03DRAFT_277436, A0A6G1L224)
  1,2-dihydroxy-5-(methylsulfanyl)pent-1-en-3-one + O2 = 4-methylsulfanyl-2-oxobutanoate + formate + 2 H(+) [RHEA:24504]
  1,2-dihydroxy-5-(methylsulfanyl)pent-1-en-3-one + O2 = 3-(methylsulfanyl)propanoate + CO + formate + 2 H(+) [RHEA:14161]

Pathway: L-methionine biosynthesis via salvage pathway (amino-acid biosynthesis) in Teratosphaeria nubilosa.
